One subsystem of AGORA2 Lachnospiraceae nov ERR2221151, a genome-scale metabolic model of Lachnospiraceae nov ERR2221151, version 2.01: 4 reactions and 5 genes.
Reactions are grouped by the subsystem they have in other AGORA2 strains.

- L-arabinitol + Nicotinamide adenine dinucleotide phosphate <-> L-arabinose + proton + Nicotinamide adenine dinucleotide phosphate - reduced in the cytoplasm. L-arabinitol:NADP oxidoreductase (EC 1.1.1.21), encoded by ERR2221151.contigs.RAST.CDS.641. MetaNetX MNXR757.
- L-arabinose <-> L-Ribulose in the cytoplasm. L-arabinose isomerase (EC 5.3.1.4), encoded by ERR2221151.contigs.RAST.CDS.3525. MetaNetX MNXR5440.
- D-Mannonate + Nicotinamide adenine dinucleotide <-> D-Fructuronate + proton + Nicotinamide adenine dinucleotide - reduced in the cytoplasm. Mannonate oxidoreductase (EC 1.1.1.57), encoded by ERR2221151.contigs.RAST.CDS.5665. MetaNetX MNXR3421.
- L-Ribulose 5-phosphate <-> D-xylulose 5-phosphate(2-) in the cytoplasm. L-ribulose-phosphate 4-epimerase (EC 5.1.3.4), encoded by ERR2221151.contigs.RAST.CDS.3523 or ERR2221151.contigs.RAST.CDS.2472. MetaNetX MNXR4588.

Subsystem: Pentose and glucuronate interconversions